Glycolysis in Micromonospora rifamycinica

Class: Carbohydrate degradation. Proteins placed by automatic annotation (unreviewed entries).

Sub-pathway: D-glyceraldehyde 3-phosphate and glycerone phosphate from D-glucose
Step 2 of 4: glucose-6-phosphate isomerase (EC 5.3.1.9). Genes: pgi (GA0070623_1132, A0A120F941)
  alpha-D-glucose 6-phosphate = beta-D-fructose 6-phosphate [RHEA:11816]
Step 3 of 4: diphosphate--fructose-6-phosphate 1-phosphotransferase (EC 2.7.1.90). Genes: pfp (GA0070623_5388, A0A109IGX2)
  beta-D-fructose 6-phosphate + diphosphate = beta-D-fructose 1,6-bisphosphate + phosphate + H(+) [RHEA:13613]
Step 4 of 4: fructose-bisphosphate aldolase (EC 4.1.2.13). Genes: GA0070623_3571 (A0A109IJ77)
  beta-D-fructose 1,6-bisphosphate = D-glyceraldehyde 3-phosphate + dihydroxyacetone phosphate [RHEA:14729]

Sub-pathway: D-glyceraldehyde 3-phosphate from glycerone phosphate
Step 1 of 1: triose-phosphate isomerase (EC 5.3.1.1). Genes: tpiA (GA0070623_5583, A0A109IMQ7)
  D-glyceraldehyde 3-phosphate = dihydroxyacetone phosphate [RHEA:18585]

Sub-pathway: pyruvate from D-glyceraldehyde 3-phosphate
Step 2 of 5: phosphoglycerate kinase (EC 2.7.2.3). Genes: pgk (GA0070623_5582, A0A109IMS5)
  (2R)-3-phosphoglycerate + ATP = (2R)-3-phospho-glyceroyl phosphate + ADP [RHEA:14801]
Step 3 of 5: phosphoglycerate mutase (2,3-diphosphoglycerate-dependent) (EC 5.4.2.11); phosphoglycerate mutase (2,3-diphosphoglycerate-independent) (EC 5.4.2.12). Genes: gpmA (GA0070623_4336, A0A109IFS6)
  (2R)-2-phosphoglycerate = (2R)-3-phosphoglycerate [RHEA:15901]
Step 4 of 5: phosphopyruvate hydratase (EC 4.2.1.11). Genes: eno (GA0070623_2827, A0A109INK7)
  (2R)-2-phosphoglycerate = phosphoenolpyruvate + H2O [RHEA:10164]
Step 5 of 5: pyruvate kinase (EC 2.7.1.40). Genes: GA0070623_5526 (A0A109IMZ5)
  pyruvate + ATP = phosphoenolpyruvate + ADP + H(+) [RHEA:18157]
